# Other types of O-glycan biosynthesis - Armigeres subalbatus
KEGG pathway asua00514
Organism: Armigeres subalbatus (Eukaryotes > Animals > Insects > Diptera)
Derived from the reference map by orthology, which does not show that the pathway is active here.
Class: Metabolism > Glycan biosynthesis and metabolism

O-linked glycosylation is the attachment of monosaccharides to the hydroxyl groups of amino acids, mostly serine and threonine, and is found in eukaryotes, archaea and bacteria. O-glycans exhibit diverse types of modifications where the innermost monosaccharide is N-acetylgalactosamine (map00512), mannose in mammals (map00515), and others (this map) including N-acetylglucosamine, fucose, glucose, galactose, mannose in yeast and arabinose in plants.

Reactions:
- UDP-alpha-D-galactose + Procollagen 5-hydroxy-L-lysine <=> UDP + 5-(D-Galactosyloxy)-L-lysine-procollagen (R03380, EC 2.4.1.50). Catalysed by collagen beta-1,O-galactosyltransferase: 134225918.
- UDP-N-acetyl-D-galactosamine + [Protein]-L-serine <=> UDP + Tn antigen (R05907, EC 2.4.1.41). Catalysed by polypeptide N-acetylgalactosaminyltransferase: 134202220, Pgant7 (134206664), Pgant1 (134210572), 134211836, Pgant5 (134213115), Pgant3 (134217983), 134220489, 134221107, 134224279, 134224280, 134224429, 134224430, 134224431, Pgant35A (134225225), 134227267, Pgant9 (134227446).
- UDP-D-galactose + Tn antigen <=> UDP + Thomsen-Friedenreich antigen (R05908, EC 2.4.1.122). Catalysed by glycoprotein-N-acetylgalactosamine 3-beta-galactosyltransferase: 134209640, 134212015, 134224190.
- Dolichyl phosphate D-mannose + [Protein]-L-serine <=> Dolichyl phosphate + G13027 (R07620, EC 2.4.1.109). Catalysed by dolichyl-phosphate-mannose-protein mannosyltransferase: twisted (134206135), rt (134226062).
- UDP-D-xylose + G13051 <=> UDP + G03532 (R09290, EC 2.4.2.42). Catalysed by UDP-D-xylose:beta-D-glucoside alpha-1,3-D-xylosyltransferase: shams (134216387).
- GDP-L-fucose + [Protein]-L-serine <=> GDP + G13052 (R09295, EC 2.4.1.221). Catalysed by peptide-O-fucosyltransferase: 134215883, 134226643.
- UDP-N-acetyl-D-glucosamine + G13052 <=> UDP + G13053 (R09296, EC 2.4.1.222). Catalysed by fringe: 134218409.
- UDP-N-acetyl-D-glucosamine + [Protein]-L-serine <=> UDP + G12573 (R09304, EC 2.4.1.255). Catalysed by protein O-GlcNAc transferase: sxc (134210632); EGF domain-specific O-GlcNAc transferase: Eogt (134213515).
- UDP-D-glucose + [Protein]-L-serine <=> UDP + G13051 (R09315, EC 2.4.1.376). Catalysed by EGF-domain serine glucosyl/xylosyltransferase: 134227793.
- UDP-D-glucose + G13052 <=> UDP + G10981 (R09316, EC 2.4.1.-). Catalysed by UDP-glucose:O-linked fucose beta-1,3-glucosyltransferase: 134217103.
- UDP-D-glucuronate + Thomsen-Friedenreich antigen <=> UDP + Glucuronylated core 1 glycans (linear) (R12482, EC 2.4.1.135). Catalysed by beta-1,3-glucuronyltransferase P: 134225687.
- UDP-D-xylose + G03532 <=> UDP + G10913 (R12637, EC 2.4.2.62). Catalysed by xylosyl alpha-1,3-xylosyltransferase: 134218213.

Other genes on the map:
- FucTB (134212239): alpha-(1,3)-fucosyltransferase 10 [K09669; EC 2.4.1.221]
